D-ribose degradation in Echinococcus multilocularis

Class: Carbohydrate metabolism. Proteins placed by automatic annotation (unreviewed entries).

Sub-pathway: D-ribose 5-phosphate from beta-D-ribopyranose
Step 2 of 2: ribokinase (EC 2.7.1.15). Genes: EmuJ_000853000 (A0A068Y8T3)
  D-ribose + ATP = D-ribose 5-phosphate + ADP + H(+) [RHEA:13697]
